Protein modification > phosphorylation > TKL protein kinase superfamily > URK kinase families > protein kinase (URK-1)
Lupinus albus, MapMan bin assignment (PLAZA 5.0)

Identifier: 18.4.1.29.1
Parent bin: Protein modification > phosphorylation > TKL protein kinase superfamily > URK kinase families

Genes assigned to this bin (2):
- Lalb_Chr14g0375931
- Lalb_Chr16g0384801
